Protein ubiquitination in Hydnomerulius pinastri MD-312

Class: Protein modification. Proteins placed by automatic annotation (unreviewed entries).

Other members. Genes: HYDPIDRAFT_175153 (A0A0C9VHK0), HYDPIDRAFT_41789 (A0A0C9VWU4), HYDPIDRAFT_176429 (A0A0C9W6R5), HYDPIDRAFT_114102 (A0A0C9W756), HYDPIDRAFT_32545 (A0A0C9WAG5), HYDPIDRAFT_31398 (A0A0C9WC12), HYDPIDRAFT_29365 (A0A0C9WE34), HYDPIDRAFT_175961 (A0A0C9WET7)
